MapMan bin: Photosynthesis > photophosphorylation > photosystem II > assembly > HCF244-OHP assembly factor complex > scaffold component HCF244
Species: Carica papaya
Database: MapMan bin assignment (PLAZA 5.0)
Identifier: 1.1.1.3.7.1
Parent bin: Photosynthesis > photophosphorylation > photosystem II > assembly > HCF244-OHP assembly factor complex

Genes assigned to this bin (1):
- Cpa.g.sc20.183
